Aromatic Compound degradation in Sphingorhabdus flavimaris SMR4y
Subsystem of EMBL GEMs Sphingorhabdus flavimaris SMR4y, a genome-scale metabolic model of Sphingorhabdus flavimaris SMR4y. It holds 9 reactions and 3 genes.
The model file names no subsystems; reactions are grouped by the subsystem or pathway that their identifiers have in BiGG, VMH, KEGG or MetaCyc, so a group may be only a fragment of its pathway.

1. 3-hydroxypimeloyl-CoA dehydrogenase, EC 1.1.1.35
   NAD+ + 3-Hydroxypimelyl-CoA <-> H+ + NADH + 3-Oxopimeloyl-CoA  (cytosol)
   Genes: WP_089133243.1

2. Oxopimelylcoa:glutarylcoa acyltransferase, EC 2.3.1.16
   CoA + 3-Oxopimeloyl-CoA <-> Acetyl-CoA + 5 H+ + Glutaryl-CoA  (cytosol)
   Genes: WP_089133953.1

3. Benzoylsuccinyl-CoA thiolase
   CoA + 4 H+ + O-Succinylbenzoyl-CoA <-> Succinyl-CoA + Benzoyl-CoA  (cytosol)

4. BenzoylCoA reductase (Ech associated, periplasm) 6 protons
   6 H+ [periplasm] + Benzoyl-CoA [cytosol] + Ferredoxin (reduced form 4:2) [cytosol] <-> 4 H+ [cytosol] + Cyclohexa-1,5-dienecarbonyl-CoA [cytosol] + Ferredoxin (oxidized form 4:2) [cytosol]

5. Cyclohexa-1,5-dienecarbonyl-CoA hydro-lyase, EC 4.2.1.100
   H2O + Cyclohexa-1,5-dienecarbonyl-CoA <-> 6-Hydroxycyclohex-1-ene-1-carboxyl-CoA  (cytosol)

6. 6-hydroxycyclohex-1-ene-1-carbonyl CoA dehydrogenase, EC 1.1.1.368
   NAD+ + 6-Hydroxycyclohex-1-ene-1-carboxyl-CoA <-> 5 H+ + NADH + 6-oxocyclohex-1-ene-1-carboxyl-CoA  (cytosol)

7. Benzaldehyde dehydrogenase, EC 1.2.1.29
   H2O + NAD+ + Benzaldehyde -> 2 H+ + NADH + Benzoate  (cytosol)
   Genes: WP_089131726.1

8. 6-oxo-cyclohex-1-ene-carbonyl-CoA hydrolase, EC 3.7.1.21
   3-Hydroxypimelyl-CoA -> 4 H+ + 2 H2O + 6-oxocyclohex-1-ene-1-carboxyl-CoA  (cytosol)

9. VNDH 2, EC 1.2.1.64
   H2O + NAD+ + 4-Hydroxybenzaldehyde -> 4-Hydroxybenzoate + 2 H+ + NADH  (cytosol)
   Genes: WP_089131726.1

Genes: WP_089133243.1, WP_089131726.1, WP_089133953.1